Protoheme biosynthesis in Saccharothrix ecbatanensis

Class: Porphyrin-containing compound metabolism. Proteins placed by automatic annotation (unreviewed entries).

Member: coproporphyrinogen III oxidase (coproporphyrin-forming) (EC 1.3.3.15). Genes: F4560_008485 (A0A7W9HUG6)
  coproporphyrinogen III + 3 O2 = coproporphyrin III + 3 H2O2 [RHEA:43436]
Member: coproporphyrin ferrochelatase (EC 4.99.1.9). Genes: cpfC (F4560_003872, A0A7W9M1L2)
  Fe-coproporphyrin III + 2 H(+) = coproporphyrin III + Fe(2+) [RHEA:49572]
